Chorismate biosynthesis in Runella defluvii

Class: Metabolic intermediate biosynthesis. Proteins placed by automatic annotation (unreviewed entries).

Sub-pathway: chorismate from D-erythrose 4-phosphate and phosphoenolpyruvate
Step 3 of 7: 3-dehydroquinate dehydratase (EC 4.2.1.10). Genes: aroQ (FHS57_003743, A0A7W6ERQ2)
  3-dehydroquinate = 3-dehydroshikimate + H2O [RHEA:21096]
Step 5 of 7: shikimate kinase (EC 2.7.1.71). Genes: aroK (FHS57_005428, A0A7W5ZPR8)
  shikimate + ATP = 3-phosphoshikimate + ADP + H(+) [RHEA:13121]
Step 6 of 7: 3-phosphoshikimate 1-carboxyvinyltransferase (EC 2.5.1.19). Genes: aroA (FHS57_003236, A0A7W5ZM69)
  3-phosphoshikimate + phosphoenolpyruvate = 5-O-(1-carboxyvinyl)-3-phosphoshikimate + phosphate [RHEA:21256]
Step 7 of 7: chorismate synthase (EC 4.2.3.5). Genes: aroC (FHS57_002595, A0A7W6EQG3)
  5-O-(1-carboxyvinyl)-3-phosphoshikimate = chorismate + phosphate [RHEA:21020]
